Organism: Mus musculus (translated from human by orthology)
Evidence: text mining, prediction, high-throughput screens or automatic expansion of pathway diagrams; not curated as such by hand

Text-mined or predicted regulation:
- Transcription factors without a cited paper, each regulates transcription of [this gene product]: Ctcf, Egr1, Foxp1 [PAZAR, DoRothEA confidence D]

Target: Igkv2-112
Identifier: P01627
Protein name: Immunoglobulin kappa variable 2-112